# Carbon fixation in photosynthetic organisms - Aurantimicrobium sp. MWH-Uga1
KEGG pathway auw00710
Organism: Aurantimicrobium sp. MWH-Uga1 (Prokaryotes > Bacteria > Actinomycetota > Aurantimicrobium)
Derived from the reference map by orthology, which does not show that the pathway is active here.
Class: Metabolism > Energy metabolism

## Reductive pentose phosphate cycle (Calvin cycle) (module M00165, partly present)
1) CO2 + D-Ribulose 1,5-bisphosphate => 3-Phospho-D-glycerate. Reaction R00024. No gene is listed for this step.
2) 3-Phospho-D-glycerate => 3-Phospho-D-glyceroyl phosphate. ATP + 3-Phospho-D-glycerate <=> ADP + 3-Phospho-D-glyceroyl phosphate (R01512, EC 2.7.2.3). Catalysed by phosphoglycerate kinase: pgk (AURUGA1_00989).
3) 3-Phospho-D-glyceroyl phosphate => D-Glyceraldehyde 3-phosphate. D-Glyceraldehyde 3-phosphate + Orthophosphate + NAD+ <=> 3-Phospho-D-glyceroyl phosphate + NADH + H+ (R01061, EC 1.2.1.12). Catalysed by glyceraldehyde 3-phosphate dehydrogenase (phosphorylating): gap (AURUGA1_00704), gap2 (AURUGA1_00990).
4) D-Glyceraldehyde 3-phosphate <=> Glycerone phosphate (R01015, EC 5.3.1.1). Catalysed by triosephosphate isomerase (TIM): tpiA (AURUGA1_00988).
5) D-Glyceraldehyde 3-phosphate + Glycerone phosphate => D-Fructose 1,6-bisphosphate. D-Fructose 1,6-bisphosphate <=> Glycerone phosphate + D-Glyceraldehyde 3-phosphate (R01068, EC 4.1.2.13). Catalysed by fructose-bisphosphate aldolase, class II: fba (AURUGA1_00432).
6) D-Fructose 1,6-bisphosphate => D-Fructose 6-phosphate. D-Fructose 1,6-bisphosphate + H2O <=> D-Fructose 6-phosphate + Orthophosphate (R00762, EC 3.1.3.11). Catalysed by fructose-1,6-bisphosphatase II: glpX (AURUGA1_00433).
7) D-Fructose 6-phosphate + D-Glyceraldehyde 3-phosphate <=> D-Erythrose 4-phosphate + D-Xylulose 5-phosphate (R01067, EC 2.2.1.1). Catalysed by transketolase: tkt (AURUGA1_00980).
8) D-Erythrose 4-phosphate + Glycerone phosphate => Sedoheptulose 1,7-bisphosphate. Sedoheptulose 1,7-bisphosphate <=> Glycerone phosphate + D-Erythrose 4-phosphate (R01829, EC 4.1.2.13). Catalysed by fructose-bisphosphate aldolase, class II: fba.
9) From the product of step 7: D-Erythrose 4-phosphate + D-Fructose 6-phosphate => Sedoheptulose 7-phosphate + D-Glyceraldehyde 3-phosphate. Sedoheptulose 7-phosphate + D-Glyceraldehyde 3-phosphate <=> D-Erythrose 4-phosphate + D-Fructose 6-phosphate (R08575, EC 2.2.1.2). Catalysed by transaldolase: tal (AURUGA1_00981).
10) From the product of step 8: Sedoheptulose 1,7-bisphosphate => Sedoheptulose 7-phosphate. Reaction R01845. No gene is listed for this step.
11) Sedoheptulose 7-phosphate + D-Glyceraldehyde 3-phosphate <=> D-Ribose 5-phosphate + D-Xylulose 5-phosphate (R01641, EC 2.2.1.1). Catalysed by transketolase: tkt.
12) D-Ribose 5-phosphate <=> D-Ribulose 5-phosphate (R01056, EC 5.3.1.6). Catalysed by ribose 5-phosphate isomerase B: rpiB (AURUGA1_00618).
13) From the product of step 11: D-Xylulose 5-phosphate => D-Ribulose 5-phosphate. D-Ribulose 5-phosphate <=> D-Xylulose 5-phosphate (R01529, EC 5.1.3.1). Catalysed by ribulose-phosphate 3-epimerase: rpe (AURUGA1_00847).
14) D-Ribulose 5-phosphate => D-Ribulose 1,5-bisphosphate. Reaction R01523. No gene is listed for this step.
